Organism: Nitrosopumilus cobalaminigenes. Proteins placed by automatic annotation (unreviewed entries).

Sub-pathway: FMN from riboflavin (CTP route)
Step 1 of 1: CTP-dependent riboflavin kinase (EC 2.7.1.161). Genes: C5F47_06995 (A0A7D5M459)
  riboflavin + CTP = CDP + FMN + H(+) [RHEA:25021]

Pathway: FMN biosynthesis (cofactor biosynthesis) in Nitrosopumilus cobalaminigenes.
